Purine salvage in Kaustia mangrovi R1DC25

Genome GCF_015482775.1 (Alphaproteobacteria); 3 of 5 orthologous groups present.

- XapA, Purine nucleoside phosphorylase (COG0005; EC 2.4.2.1): HW532_RS17335 (WP_213161663.1, 292 aa)
  (1) a purine D-ribonucleoside + phosphate = a purine nucleobase + alpha-D-ribose 1-phosphate. (2) a purine 2'-deoxy-D-ribonucleoside + phosphate = a purine nucleobase + 2-deoxy-alpha-D-ribose 1-phosphate
- Apt, Adenine/guanine phosphoribosyltransferases (COG0503; EC 2.4.2.7): HW532_RS01375 (WP_213162717.1, 167 aa), HW532_RS17320 (WP_213161661.1, 182 aa)
  AMP + diphosphate = 5-phospho-alpha-D-ribose 1-diphosphate + adenine
- HptA, Hypoxanthine-guanine phosphoribosyltransferase (COG0634; EC 2.4.2.8): HW532_RS06070 (WP_213163534.1, 182 aa)
  IMP + diphosphate = hypoxanthine + 5-phospho-alpha-D-ribose 1-diphosphate
Not found in this genome: DeoD (COG0813), Hpt1 (COG2236)
